Organism: Arabidopsis thaliana
Source: PlantRegMap
Method: promoter motif matches that lie in conserved elements or pass the FunTFBS conservation filter

Targets with a functional binding site (FunTFBS) (5):
ECA2, AT3G17020, AT3G49900, ARK2, AT4G17245

Targets with a motif in a conserved element (102):
APX1, AT-HSFB2B, AT1G05860, AT1G07885, AT1G09730, AT1G10280, AT1G16790, AT1G19115, AT1G31319, AT1G42120, AT1G63640, AT1G64590, AT1G67910, AT1G69000, AT1G71210, AT1G73380, AT2G07738, AT2G07795, AT2G23020, AT2G23650, AT2G41550, AT2G45685, AT2G46380, AT3G01400, AT3G12540,
AT3G13480, AT3G13898, AT3G17640, AT3G42660, AT3G55735, AT3G61826, AT3G63270, AT4G36245, AT4G38950, AT5G10110, AT5G21020, AT5G40250, AT5G41670, AT5G41675, AT5G41680, AT5G44320, AT5G50915, AT5G54865, AT5G57410, AT5G57885, AT5G58110, AT5G58510, AT5G58520, AT5G59020, AT5G66290,
AT5G67455, ATMG00020, ATMG00030, BEH2, BHLH32, BIM2, CRN, DFL2, EBS1, EDS16, EEL, EMB1674, EXO70H4, FAH1, FBH3, FBS4, FLA17, FTA, IAA8, ICK1, IQD1, KNAT4, KT2/3, LBD41, MGP3,
MHK, MSL3, MYB86, NEK4, NSP5, NUDT16, OPT3, PHYA, POM1, PORA, PPa5, RHD3, SEX4, SNRK2.7, SPL1, SPL12, SUS6, TIP1;3, TIR1, TPPE, TPPH, TT8, U49.1, VEL1, VHP2;2,
VMA10, VND7

Regulon: TCP4 targets
Transcription factor gene: AT3G15030
Family: TCP
Product: TCP family transcription factor 4
